Aminoacyl-tRNA synthetases in Hoeflea sp. IMCC20628

Genome GCF_001011155.1 (Alphaproteobacteria); 22 of 26 orthologous groups present.

- AlaS, Alanyl-tRNA synthetase (COG0013; EC 6.1.1.7): IMCC20628_RS07750 (WP_047032361.1, 884 aa)
- ArgS, Arginyl-tRNA synthetase (COG0018; EC 6.1.1.19): IMCC20628_RS08690 (WP_047029895.1, 586 aa)
- AspS, Aspartyl-tRNA synthetase (COG0173; EC 6.1.1.12): IMCC20628_RS11825 (WP_047032499.1, 595 aa)
- CysS, Cysteinyl-tRNA synthetase (COG0215; EC 6.1.1.16): IMCC20628_RS05845 (WP_047029444.1, 484 aa)
- GatA, Asp-tRNAAsn/Glu-tRNAGln amidotransferase A subunit or related amidase (COG0154; EC 6.3.5.7): IMCC20628_RS00125 (WP_047028504.1, 450 aa), IMCC20628_RS03545 (WP_047029064.1, 451 aa), IMCC20628_RS04115 (WP_245307872.1, 421 aa), IMCC20628_RS11340 (WP_047030312.1, 493 aa), IMCC20628_RS15690 (WP_047031001.1, 479 aa)
- GatB, Asp-tRNAAsn/Glu-tRNAGln amidotransferase B subunit (COG0064): IMCC20628_RS11315 (WP_047030308.1, 500 aa)
- GatC, Asp-tRNAAsn/Glu-tRNAGln amidotransferase C subunit (COG0721): IMCC20628_RS11345 (WP_047030313.1, 95 aa)
- GlyS, Glycyl-tRNA synthetase beta subunit (COG0751; EC 6.1.1.14): IMCC20628_RS13985 (WP_047030722.1, 771 aa)
- GlyQ, Glycyl-tRNA synthetase alpha subunit (COG0752; EC 6.1.1.14): IMCC20628_RS14025 (WP_047030729.1, 317 aa)
- HisS, Histidyl-tRNA synthetase (COG0124; EC 6.1.1.21): IMCC20628_RS15010 (WP_047030894.1, 564 aa)
- IleS, Isoleucyl-tRNA synthetase (COG0060; EC 6.1.1.5): IMCC20628_RS14950 (WP_047030883.1, 977 aa)
- LeuS, Leucyl-tRNA synthetase (COG0495; EC 6.1.1.4): IMCC20628_RS20920 (WP_047031811.1, 876 aa)
- LysU, Lysyl-tRNA synthetase (class II) (COG1190; EC 6.1.1.6): IMCC20628_RS01380 (WP_047028708.1, 498 aa)
- MetG, Methionyl-tRNA synthetase (COG0143; EC 6.1.1.10): IMCC20628_RS09850 (WP_047032437.1, 514 aa)
- PheS, Phenylalanyl-tRNA synthetase alpha subunit (COG0016; EC 6.1.1.20): IMCC20628_RS19485 (WP_047031581.1, 361 aa)
- PheT, Phenylalanyl-tRNA synthetase beta subunit (COG0072; EC 6.1.1.20): IMCC20628_RS19480 (WP_047031580.1, 803 aa)
- ProS, Prolyl-tRNA synthetase (COG0442; EC 6.1.1.15): IMCC20628_RS08225 (WP_047029823.1, 447 aa)
- SerS, Seryl-tRNA synthetase (COG0172; EC 6.1.1.11): IMCC20628_RS08735 (WP_047029902.1, 427 aa)
- TrpS, Tryptophanyl-tRNA synthetase (COG0180; EC 6.1.1.2): IMCC20628_RS19365 (WP_047031563.1, 354 aa)
- TyrS, Tyrosyl-tRNA synthetase (COG0162; EC 6.1.1.1): IMCC20628_RS08050 (WP_047029798.1, 417 aa)
- ThrS, Threonyl-tRNA synthetase (COG0441; EC 6.1.1.3): IMCC20628_RS09265 (WP_047029983.1, 668 aa)
- ValS, Valyl-tRNA synthetase (COG0525; EC 6.1.1.9): IMCC20628_RS08655 (WP_047029888.1, 937 aa)
Not found in this genome: AsnS (COG0017), GRS1 (COG0423), LysS (COG1384), SepRS (COG2024)
